MapMan bin: Protein modification > phosphorylation > CMGC protein kinase superfamily > CK-II protein kinase heterodimer
Species: Daucus carota
Database: MapMan bin assignment (PLAZA 5.0)
Identifier: 18.4.3.9
Parent bin: Protein modification > phosphorylation > CMGC protein kinase superfamily
Child terms with annotated genes: Protein modification > phosphorylation > CMGC protein kinase superfamily > CK-II protein kinase heterodimer > catalytic subunit alpha (3); Protein modification > phosphorylation > CMGC protein kinase superfamily > CK-II protein kinase heterodimer > regulatory subunit beta (6)

Protein modification > phosphorylation > CMGC protein kinase superfamily > CK-II protein kinase heterodimer > catalytic subunit alpha (3):
DCAR_025788, DCAR_021470, DCAR_010840

Protein modification > phosphorylation > CMGC protein kinase superfamily > CK-II protein kinase heterodimer > regulatory subunit beta (6):
- DCAR_005590
- DCAR_014650
- DCAR_018069
- DCAR_025040
- DCAR_025042
- DCAR_029505
